EMBL GEMs Shewanella japonica KCTC 22435: Purine and Pyrimidine Biosynthesis
Organism: Shewanella japonica KCTC 22435
26 reactions and 25 genes.
The model file names no subsystems; reactions are grouped by the subsystem or pathway that their identifiers have in BiGG, VMH, KEGG or MetaCyc, so a group may be only a fragment of its pathway.

- L-Aspartate + GTP + IMP => N6-(1,2-Dicarboxyethyl)-AMP + GDP + 2 H+ + Phosphate in the cytosol. Adenylosuccinate synthase (EC 6.3.4.4), encoded by WP_055023461.1.
- N6-(1,2-Dicarboxyethyl)-AMP <=> AMP + Fumarate in the cytosol. Adenylsuccinate lyase (EC 4.3.2.2), encoded by WP_065108269.1.
- (S)-2-[5-Amino-1-(5-phospho-D-ribosyl)imidazole-4-carboxamido]succinate <=> 5-Amino-1-(5-Phospho-D-ribosyl)imidazole-4-carboxamide + Fumarate in the cytosol. Adenylosuccinate lyase (EC 4.3.2.2), encoded by WP_065108269.1.
- 10-Formyltetrahydrofolate + 5-Amino-1-(5-Phospho-D-ribosyl)imidazole-4-carboxamide <=> 5-Formamido-1-(5-phospho-D-ribosyl)imidazole-4-carboxamide + 5,6,7,8-Tetrahydrofolate in the cytosol. Phosphoribosylaminoimidazolecarboxamide formyltransferase (EC 2.1.2.3), encoded by WP_080916934.1.
- H2O + IMP <=> 5-Formamido-1-(5-phospho-D-ribosyl)imidazole-4-carboxamide in the cytosol. IMP cyclohydrolase (EC 3.5.4.10), encoded by WP_080916934.1.
- 10-Formyltetrahydrofolate + N1-(5-Phospho-D-ribosyl)glycinamide <=> N2-Formyl-N1-(5-phospho-D-ribosyl)glycinamide + H+ + 5,6,7,8-Tetrahydrofolate in the cytosol. Phosphoribosylglycinamide formyltransferase (EC 2.1.2.2), encoded by WP_080915477.1.
- ATP + N2-Formyl-N1-(5-phospho-D-ribosyl)glycinamide + L-Glutamine + H2O => ADP + 2-(Formamido)-N1-(5-phospho-D-ribosyl)acetamidine + L-Glutamate + H+ + Phosphate in the cytosol. Phosphoribosylformylglycinamidine synthase (EC 6.3.5.3), encoded by WP_080917495.1.
- ATP + 2-(Formamido)-N1-(5-phospho-D-ribosyl)acetamidine => ADP + 5-amino-1-(5-phospho-D-ribosyl)imidazole + 2 H+ + Phosphate in the cytosol. Phosphoribosylaminoimidazole synthase (EC 6.3.3.1), encoded by WP_080915478.1.
- 5-amino-1-(5-phospho-D-ribosyl)imidazole + ATP + Bicarbonate => 5-phosphoribosyl-5-carboxyaminoimidazole + ADP + H+ + Phosphate in the cytosol. Phosphoribosylaminoimidazole carboxylase (EC 6.3.4.18), encoded by WP_080916338.1.
- 5-amino-1-(5-phospho-D-ribosyl)imidazole-4-carboxylate <=> 5-phosphoribosyl-5-carboxyaminoimidazole in the cytosol. Phosphoribosylaminoimidazole carboxylase (mutase rxn) (EC 5.4.99.18), encoded by WP_080916337.1.
- (S)-Dihydroorotate + Fumarate => Orotate + Succinate in the cytosol. Fumarate dependent DHORD (EC 1.3.98.1), encoded by WP_080917402.1.
- Orotidine 5'-phosphate + Diphosphate <=> Orotate + 5-Phospho-alpha-D-ribose 1-diphosphate in the cytosol. Orotate phosphoribosyltransferase (EC 2.4.2.10), encoded by WP_065110096.1.
- L-Glutamine + H2O + 5-Phospho-alpha-D-ribose 1-diphosphate => L-Glutamate + Diphosphate + 5-Phospho-beta-D-ribosylamine in the cytosol. Glutamine phosphoribosyldiphosphate amidotransferase (EC 2.4.2.14), encoded by WP_055026113.1.
- ATP + Glycine + 5-Phospho-beta-D-ribosylamine <=> ADP + N1-(5-Phospho-D-ribosyl)glycinamide + H+ + Phosphate in the cytosol. Phosphoribosylglycinamide synthase (EC 6.3.4.13), encoded by WP_080916935.1.
- ATP + Formate + N1-(5-Phospho-D-ribosyl)glycinamide => ADP + N2-Formyl-N1-(5-phospho-D-ribosyl)glycinamide + H+ + Phosphate in the cytosol. GAR transformylase-T (EC 2.1.2.-), encoded by WP_080915150.1.
- L-Aspartate + Carbamoyl phosphate => N-Carbamoyl-L-aspartate + H+ + Phosphate in the cytosol. Aspartate carbamoyltransferase (EC 2.1.3.2), encoded by WP_055024240.1.
- (S)-Dihydroorotate + H2O <=> N-Carbamoyl-L-aspartate + H+ in the cytosol. Dihydroorotase (EC 3.5.2.3), encoded by WP_055024240.1 or WP_080916721.1.
- ATP + L-Glutamine + H2O + UTP => ADP + CTP + L-Glutamate + 2 H+ + Phosphate in the cytosol. CTP synthase (glutamine) (EC 6.3.4.2), encoded by WP_055023767.1.
- (S)-Dihydroorotate + Ubiquinone-8 => Orotate + Ubiquinol-8 in the cytosol. Dihydoorotic acid dehydrogenase (quinone8), encoded by WP_055024472.1.
- (S)-Dihydroorotate + Menaquinone 8 => Menaquinol 8 + Orotate in the cytosol. Dihydroorotic acid (menaquinone-8), encoded by WP_055024472.1.
- (S)-Dihydroorotate + O2 => Hydrogen peroxide + Orotate in the cytosol. Dihydoorotic acid dehydrogenase  irreversible (EC 1.3.99.11), encoded by WP_080917402.1.
- H2O + IMP + NAD+ => H+ + NADH + Xanthosine 5'-phosphate in the cytosol. IMP dehydrogenase (EC 1.1.1.205), encoded by WP_055024722.1 or WP_055025667.1 or WP_080916026.1.
- ATP + Ammonium + Xanthosine 5'-phosphate => AMP + GMP + 2 H+ + Diphosphate in the cytosol. GMP synthase (EC 6.3.5.2), encoded by WP_080914541.1.
- ATP + L-Glutamine + H2O + Xanthosine 5'-phosphate => AMP + L-Glutamate + GMP + 2 H+ + Diphosphate in the cytosol. GMP synthase (EC 6.3.5.2), encoded by WP_055025666.1 or WP_080914541.1 or WP_080915539.1.
- H+ + Orotidine 5'-phosphate => CO2 + UMP in the cytosol. Orotidine-5'-phosphate decarboxylase (EC 4.1.1.23), encoded by WP_065108037.1.
- 5-amino-1-(5-phospho-D-ribosyl)imidazole-4-carboxylate + L-Aspartate + ATP => (S)-2-[5-Amino-1-(5-phospho-D-ribosyl)imidazole-4-carboxamido]succinate + ADP + H+ + Phosphate in the cytosol. Phosphoribosylaminoimidazolesuccinocarboxamide synthase (EC 6.3.2.6), encoded by WP_080914760.1.

Genes: WP_065108269.1, WP_055023461.1, WP_080916934.1, WP_080916338.1, WP_080916337.1, WP_055024240.1, WP_055023767.1, WP_055024472.1, WP_080917402.1, WP_080916721.1, WP_080915477.1, WP_080915150.1, WP_055026113.1, WP_080914541.1, WP_055025666.1, WP_080915539.1, WP_055024722.1, WP_055025667.1, WP_080916026.1, WP_065108037.1, WP_065110096.1, WP_080916935.1, WP_080915478.1, WP_080914760.1, WP_080917495.1